Methane metabolism - Nitrospira sp. KM1
KEGG pathway nif00680
Organism: Nitrospira sp. KM1 (Prokaryotes > Bacteria > Nitrospirota > Nitrospira)
Projected from a reference pathway through KEGG orthologs, so not all of it need apply to this organism.
Class: Metabolism > Energy metabolism

Methane is metabolized principally by methanotrophs and methanogens in the global carbon cycle. Methanotrophs consume methane as the only source of carbon, while methanogens produce methane as a metabolic byproduct. Methylotrophs, which are microorganisms that can obtain energy for growth by oxidizing one-carbon compounds, such as methanol and methane, are situated between methanotrophs and methanogens. Methanogens can obtain energy for growth by converting a limited number of substrates to methane under anaerobic conditions. Three types of methanogenic pathways are known: CO2 to methane, methanol to methane, and acetate to methane. Methanogens use 2-mercaptoethanesulfonate (CoM; coenzyme M) as the terminal methyl carrier in methanogenesis and have four enzymes for CoM biosynthesis. Coenzyme B-Coenzyme M heterodisulfide reductase (Hdr), requiring for the final reaction steps of methanogenic pathway, is divided into two types: cytoplasmic HdrABC in most methanogens and membrane-bound HdrED in Methanosarcina species. In methanotrophs and methyltrophs methane is oxidized to form formaldehyde, which is at the diverging point for further oxidation to CO2 for energy source and assimilation for biosynthesis. There are three pathways that convert formaldehyde to C2 or C3 compounds: serine pathway, ribulose monophosphate pathway, and xylulose monophosphate pathway. The first two pathways are found in prokaryotes and the third is found in yeast. As a special case of methylotrophs, various amines can be used as carbon sources in trimethylamine metabolism.

## Formaldehyde assimilation, serine pathway (module M00346, partly present)
(1) Glycine => L-Serine. 5,10-Methylenetetrahydrofolate + Glycine + H2O <=> Tetrahydrofolate + L-Serine (R00945, EC 2.1.2.1). Catalysed by glycine hydroxymethyltransferase: glyA (W02_24450).
(2) L-Serine => Hydroxypyruvate. L-Serine + Glyoxylate <=> Hydroxypyruvate + Glycine (R00588, EC 2.6.1.45). Catalysed by alanine-glyoxylate transaminase / serine-glyoxylate transaminase / serine-pyruvate transaminase: pucG (W02_34060).
(3) Hydroxypyruvate => D-Glycerate. Reaction R01388. No gene is listed for this step.
(4) D-Glycerate => 2-Phospho-D-glycerate. D-Glycerate + ATP <=> 2-Phospho-D-glycerate + ADP (R08572, EC 2.7.1.165). Catalysed by glycerate 2-kinase: gck (W02_27790).
(5) 2-Phospho-D-glycerate <=> Phosphoenolpyruvate. 2-Phospho-D-glycerate <=> Phosphoenolpyruvate + H2O (R00658, EC 4.2.1.11). Catalysed by enolase 1/2/3: eno (W02_12980).
(6) Phosphoenolpyruvate => Oxaloacetate. Reaction R00345. No gene is listed for this step.
(7) Oxaloacetate => (S)-Malate. (S)-Malate + NAD+ <=> Oxaloacetate + NADH + H+ (R00342, EC 1.1.1.37). Catalysed by malate dehydrogenase: mdh (W02_18110).
(8) (S)-Malate => L-Malyl-CoA. Reaction R01256. No gene is listed for this step.
(9) L-Malyl-CoA => Glyoxylate. Reaction R00473. No gene is listed for this step.
(10) Glyoxylate => Glycine. Reaction R00588 (pucG), as in step 2 of module M00346.

## Serine biosynthesis, glycerate-3P => serine (module M00020, partly present)
(1) 3-Phospho-D-glycerate => 3-Phosphonooxypyruvate. 3-Phospho-D-glycerate + NAD+ <=> 3-Phosphonooxypyruvate + NADH + H+ (R01513, EC 1.1.1.95). Catalysed by D-3-phosphoglycerate dehydrogenase / 2-oxoglutarate reductase: serA (W02_16270).
(2) 3-Phosphonooxypyruvate => O-Phospho-L-serine. Reaction R04173. No gene is listed for this step.
(3) O-Phospho-L-serine => L-Serine. O-Phospho-L-serine + H2O <=> L-Serine + Orthophosphate (R00582, EC 3.1.3.3). Catalysed by phosphoserine / homoserine phosphotransferase: thrH (W02_20940).

## Further reactions
  Acetate <=> Acetyl phosphate. ATP + Acetate <=> ADP + Acetyl phosphate (R00315, EC 2.7.2.1). Catalysed by acetate kinase: ackA (W02_11000).
  Acetate <=> Acetyl-CoA. ATP + Acetate + CoA <=> AMP + Diphosphate + Acetyl-CoA (R00235, EC 6.2.1.1). Catalysed by acetyl-CoA synthetase: acsA (W02_11260).
  (2R)-3-Sulfolactate => 3-Sulfopyruvate. (2R)-3-Sulfolactate + NAD+ <=> 3-Sulfopyruvate + NADH + H+ (R07136, EC 1.1.1.37). Catalysed by malate dehydrogenase: mdh.
  3-Sulfopyruvate => Sulfoacetaldehyde. 3-Sulfopyruvate <=> Sulfoacetaldehyde + CO2 (R05774, EC 4.1.1.79). Catalysed by sulfopyruvate decarboxylase subunit alpha: comD (W02_29490); sulfopyruvate decarboxylase subunit beta: comE (W02_29500).
  Glycerone phosphate <=> D-Fructose 1,6-bisphosphate. D-Fructose 1,6-bisphosphate <=> Glycerone phosphate + D-Glyceraldehyde 3-phosphate (R01068, EC 4.1.2.13). Catalysed by fructose-bisphosphate aldolase, class I: fbaB (W02_13310).
  D-Fructose 1,6-bisphosphate => D-Fructose 6-phosphate. D-Fructose 1,6-bisphosphate + H2O <=> D-Fructose 6-phosphate + Orthophosphate (R00762, EC 3.1.3.11). Catalysed by fructose-1,6-bisphosphatase I: fbp (W02_13320).
  L-Serine => 5,10-Methylenetetrahydromethanopterin. L-Serine + 5,6,7,8-Tetrahydromethanopterin <=> 5,10-Methylenetetrahydromethanopterin + Glycine + H2O (R09099, EC 2.1.2.1). Catalysed by glycine hydroxymethyltransferase: glyA.
  2-Phospho-D-glycerate <=> 3-Phospho-D-glycerate (R01518, EC 5.4.2.11). Catalysed by 2,3-bisphosphoglycerate-dependent phosphoglycerate mutase: gpmA (W02_27640).
  Acetyl-CoA => Pyruvate. 2 Reduced ferredoxin + Acetyl-CoA + CO2 + 2 H+ <=> 2 Oxidized ferredoxin + Pyruvate + CoA (R01196, EC 1.2.7.1). Catalysed by pyruvate ferredoxin oxidoreductase alpha subunit: forA (W02_30230), porA (W02_32440); pyruvate ferredoxin oxidoreductase beta subunit: forB (W02_30190), porB (W02_32430); pyruvate ferredoxin oxidoreductase delta subunit: porE (W02_32410); pyruvate ferredoxin oxidoreductase gamma subunit: forC (W02_30200), porC (W02_32420).

## Compounds on the reference map, across all species
CO2; Pyruvate; Acetyl-CoA; Acetate; Oxaloacetate; Glycine; Glyoxylate; Formate; L-Serine; Formaldehyde; Phosphoenolpyruvate; L-Tyrosine; D-Fructose 6-phosphate; Tetrahydrofolate; Glycerone phosphate; D-Glyceraldehyde 3-phosphate; Methanol; 5,10-Methylenetetrahydrofolate; (S)-Malate; Hydroxypyruvate; Glycerone; 3-Phospho-D-glycerate; D-Ribulose 5-phosphate; Methylamine; Acetyl phosphate; D-Xylulose 5-phosphate; CO; D-Glycerate; 2-Oxoadipate; D-Fructose 1,6-bisphosphate; Tyramine; Dimethylamine; Trimethylamine; Sulfoacetaldehyde; 2-Phospho-D-glycerate; Methanofuran; Coenzyme F420; Formylmethanofuran; O-Phospho-L-serine; S-Formylglutathione; N-Methyl-L-glutamate; Reduced coenzyme F420; Trimethylamine N-oxide; 5,6,7,8-Tetrahydromethanopterin; 5-Formyl-5,6,7,8-tetrahydromethanopterin; Methane; 3-Phosphonooxypyruvate; Coenzyme M; 2-(Methylthio)ethanesulfonate; 5,10-Methenyltetrahydromethanopterin; L-Malyl-CoA; 5,10-Methylenetetrahydromethanopterin; 5-Methyl-5,6,7,8-tetrahydromethanopterin; Coenzyme B; 5-Amino-6-(1-D-ribitylamino)uracil; Coenzyme M 7-mercaptoheptanoylthreonine-phosphate heterodisulfide; 3-Sulfopyruvate; D-arabino-Hex-3-ulose 6-phosphate; (2R)-O-Phospho-3-sulfolactate; (2R)-3-Sulfolactate; S-(Hydroxymethyl)glutathione; (R)-(Homo)2-citrate; 2-Oxopimelate; 2-Oxosuberate; 7-Oxoheptanoic acid; 7-Mercaptoheptanoic acid; 7-Mercaptoheptanoylthreonine; (-)-threo-Iso(homo)2-citrate; (R)-(Homo)3-citrate; (-)-threo-Iso(homo)3-citrate; 5-Methyl-H4SPT; Tetrahydrosarcinapterin; Coenzyme F420-3; Coenzyme F420-1; Coenzyme F420-0; 7,8-Didemethyl-8-hydroxy-5-deazariboflavin; (2S)-Lactyl-2-diphospho-5'-guanosine; (2S)-2-Phospholactate; cis-(Homo)2-aconitate; cis-(Homo)3-aconitate; gamma-Glutamyltyramine; (5-Formylfuran-3-yl)methyl phosphate; [5-(Aminomethyl)furan-3-yl]methyl phosphate; [5-(Aminomethyl)furan-3-yl]methyl diphosphate; (4-{4-[2-(gamma-L-Glutamylamino)ethyl]phenoxymethyl}furan-2-yl)methanamine; 5-Amino-5-(4-hydroxybenzyl)-6-(D-ribitylimino)-5,6-dihydrouracil; Dehydro coenzyme F420-0; Enolpyruvoyl-2-diphospho-5'-guanosine

## Related pathways
  Glycolysis / Gluconeogenesis; Pentose phosphate pathway; Glycine, serine and threonine metabolism; Lysine biosynthesis; Glyoxylate and dicarboxylate metabolism; Other carbon fixation pathways; Riboflavin metabolism; Folate biosynthesis; Nitrogen metabolism; Sulfur metabolism
